Target: Cyp2a4
Organism: Mus musculus (translated from human by orthology)
Evidence: text mining, prediction, high-throughput screens or automatic expansion of pathway diagrams; not curated as such by hand
Identifier: P15392
Protein name: Cytochrome P450 2A4

Text-mined or predicted regulation:
1. Hnf4a (Hepatocyte nuclear factor 4-alpha) induces transcription of Cyp2a4 [ExTRI, IntAct, DoRothEA confidence D; PMID 15671201, 17978169, 9408084]
2. Nfia (Nuclear factor 1 A-type) induces transcription of Cyp2a4 [ExTRI; PMID 11741324, 15123731]
3. Nfic (Nuclear factor 1 C-type) induces transcription of Cyp2a4 [ExTRI; PMID 15123731, 17148654]
4. Nr1i2 (Nuclear receptor subfamily 1 group I member 2) induces transcription of Cyp2a4 [ExTRI, GEREDB; PMID 17827782, 19702528]
5. Aire (Autoimmune regulator) induces transcription of Cyp2a4 [GEREDB; PMID 16806803]
6. Cebpb (CCAAT/enhancer-binding protein beta) induces transcription of Cyp2a4 [ExTRI; PMID 15671201]
7. Cebpd (CCAAT/enhancer-binding protein delta) induces transcription of Cyp2a4 [ExTRI; PMID 17148654]
8. Cebpg (CCAAT/enhancer-binding protein gamma) induces transcription of Cyp2a4 [ExTRI; PMID 17148654]
9. Dbp (D site-binding protein) induces transcription of Cyp2a4 [ExTRI; PMID 10490589]
10. Esr1 (Estrogen receptor) induces transcription of Cyp2a4 [ExTRI; PMID 17646279]
11. Nfe2l2 (Nuclear factor erythroid 2-related factor 2) induces transcription of Cyp2a4 [ExTRI; PMID 20887713]
12. Ubp1 (Upstream-binding protein 1) induces transcription of Cyp2a4 [GEREDB; PMID 15716014]
13. Usf1 (Upstream stimulatory factor 1) induces transcription of Cyp2a4 [ExTRI; PMID 9428789]
14. Transcription factors without a cited paper, each regulates transcription of Cyp2a4: Fos, Foxa1, Runx1, Stat1 [PAZAR, DoRothEA confidence D]